Organism: Paludibaculum fermentans. Proteins placed by automatic annotation (unreviewed entries).

Sub-pathway: sn-glycerol 3-phosphate from glycerol
Step 1 of 1: glycerol kinase (EC 2.7.1.30). Genes: glpK (IRI77_35545, A0A7S7NQS6)
  glycerol + ATP = sn-glycerol 3-phosphate + ADP + H(+) [RHEA:21644]

Pathway: glycerol degradation via glycerol kinase pathway (polyol metabolism) in Paludibaculum fermentans.
